# Biosynthesis of unsaturated fatty acids - Mycolicibacterium doricum
KEGG pathway mdr01040
Organism: Mycolicibacterium doricum (Prokaryotes > Bacteria > Actinomycetota > Mycolicibacterium)
Genes are placed on KEGG's reference pathway by orthology. The organism may not use every step.
Class: Metabolism > Lipid metabolism

Reactions:
- (6Z,9Z,12Z,15Z,18Z,21Z)-Tetracosahexaenoyl-CoA => (2E,6Z,9Z,12Z,15Z,18Z,21Z)-Tetracosaheptaenoyl-CoA. (6Z,9Z,12Z,15Z,18Z,21Z)-Tetracosahexaenoyl-CoA + Oxygen <=> (2E,6Z,9Z,12Z,15Z,18Z,21Z)-Tetracosaheptaenoyl-CoA + Hydrogen peroxide (R07934, EC 1.3.3.6). Catalysed by acyl-CoA oxidase: MDOR_25430.
- (6Z,9Z,12Z,15Z,18Z)-Tetracosapentaenoyl-CoA => (2E,6Z,9Z,12Z,15Z,18Z)-Tetracosahexaenoyl-CoA. (6Z,9Z,12Z,15Z,18Z)-Tetracosapentaenoyl-CoA + Oxygen <=> (2E,6Z,9Z,12Z,15Z,18Z)-Tetracosahexaenoyl-CoA + Hydrogen peroxide (R07950, EC 1.3.3.6). Catalysed by acyl-CoA oxidase: MDOR_25430.
- Palmitoyl-CoA => Hexadecanoic acid. Palmitoyl-CoA + H2O <=> CoA + Hexadecanoic acid (R01274, EC 3.1.2.20). Catalysed by acyl-CoA thioesterase II: MDOR_13690, tesB (MDOR_15890), MDOR_21880, MDOR_22260, MDOR_33710.
- Octadecanoyl-[acyl-carrier protein] => Oleoyl-[acyl-carrier protein]. Octadecanoyl-[acyl-carrier protein] + 2 Reduced ferredoxin + Oxygen + 2 H+ <=> Oleoyl-[acyl-carrier protein] + 2 Oxidized ferredoxin + 2 H2O (R03370, EC 1.14.19.2). Catalysed by acyl-[acyl-carrier protein] desaturase: MDOR_31780, MDOR_34450; acyl-[acyl-carrier protein] desaturase: MDOR_29010.
- Links Stearoyl-CoA and Oleoyl-CoA. Stearoyl-CoA + NADPH + H+ + Oxygen <=> Oleoyl-CoA + NADP+ + 2 H2O (R12048, EC 1.14.19.-). Catalysed by NADPH-dependent stearoyl-CoA 9-desaturase: MDOR_09370, MDOR_26290; stearoyl-CoA 9-desaturase NADPH oxidoreductase: MDOR_09360.
